One subsystem of 2341084.3 (emmamglass/ProbioticsAndWomensHealth), a genome-scale metabolic model of Mycobacterium attenuatum: 9 reactions and 35 genes.
The model file names no subsystems; reactions are grouped by the subsystem or pathway that their identifiers have in BiGG, VMH, KEGG or MetaCyc, so a group may be only a fragment of its pathway.
The model names genes by KEGG entries, such as dku:Desku_2205. These are probably homologs, not this organism's own genes.

reaction | equation | compartment | EC | gene rule | PMID
acetaldehyde hydro-lyase | Ethyne + H2O -> Acetaldehyde | cytosol | 4.2.1.112 | ag:AAQ08379 | -
Reduced Ferredoxin:Acetylene Oxidoreductase (Atp-Hydrolysing) | H2O + ATP + H+ + Ethyne + Reducedferredoxin <-> Ethylene + ADP + Phosphate + Oxidizedferredoxin | cytosol | 1.18.6.1 | dku:Desku_2205 or geo:Geob_2455 or chd:Calhy_2145 | -
ethylene oxide hydrolase | 1,2-Ethanediol -> Ethylene oxide + H2O | cytosol | 3.3.2.10 | tbh:Tbon_07320 | -
Chloroacetaldehyde:NAD+ oxidoreductase | 2-Chloroethanal + H2O + NAD <-> Chloroacetic acid + NADH + 2 H+ | cytosol | 1.2.1.-, 1.2.1.3 | mkn:MKAN_11260 or mkn:MKAN_07650 or mkn:MKAN_09825 or mkn:MKAN_07165 or mkn:MKAN_16665 or mkn:MKAN_05790 or mkn:MKAN_16070 or mkn:MKAN_20970 | -
cis-1,3-Dichloropropene chlorohydrolase | cis-1,3-Dichloropropene + H2O <-> H+ + Cl- + cis-3-Chloro-2-propene-1-ol | cytosol | 3.8.1.5 | mkn:MKAN_04100 or mkn:MKAN_00385 or rhoz:GXP67_10580 or mkn:MKAN_13670 or hyh:D3Y59_13335 or ome:OLMES_3894 or mnr:ACZ75_23670 | -
1,2-Dichloroethane halidohydrolase | Dutch liquid + H2O <-> 2-Chloroethanol + H+ + Cl- | cytosol | 3.8.1.5 | mkn:MKAN_04100 or mkn:MKAN_00385 or rhoz:GXP67_10580 or mkn:MKAN_13670 or hyh:D3Y59_13335 or ome:OLMES_3894 or mnr:ACZ75_23670 | -
trans-1,3-Dichloropropene chlorohydrolase | trans-1,3-Dichloropropene + H2O <-> trans-3-Chloro-2-propene-1-ol + H+ + Cl- | cytosol | 3.8.1.5 | mkn:MKAN_04100 or mkn:MKAN_00385 or rhoz:GXP67_10580 or mkn:MKAN_13670 or hyh:D3Y59_13335 or ome:OLMES_3894 or mnr:ACZ75_23670 | -
cis-3-Chloro-2-propene-1-ol:NAD+ oxidoreductase | cis-3-Chloro-2-propene-1-ol + NAD <-> cis-3-Chloroallyl aldehyde + NADH + H+ | cytosol | 1.1.1.1 | mkn:MKAN_07995 or bts:Btus_1061 or mmi:MMAR_2782 or mfj:MFLOJ_58300 or mkn:MKAN_03160 or pact:CA264_20025 or lbj:LBJ_2359 or nfa:NFA_35620 or rpb:RPB_1148 or mkn:MKAN_11295 or lil:LA_0325 or mkn:MKAN_00545 or mkn:MKAN_22935 or mdx:BTO20_12475 or mmi:MMAR_0405 | -
rxn06890 | H2O + cis-3-Chloroallyl aldehyde -> cis-3-Chloroacrylic acid + 3 H+ | cytosol | 1.2.1.3 | mkn:MKAN_11260 or mkn:MKAN_07650 or mkn:MKAN_09825 or mkn:MKAN_07165 or mkn:MKAN_16665 or mkn:MKAN_05790 or mkn:MKAN_16070 or mkn:MKAN_20970 | -

Subsystem: Chloroalkane and chloroalkene degradation